A KEGG organism pathway
Organism: Mitsuaria sp. 7 (Prokaryotes > Bacteria > Betaproteobacteria > Roseateles)
Derived from the reference map by orthology, which does not show that the pathway is active here.

## Reaction sequence 1
1) UMP <=> UDP. ATP + UMP <=> ADP + UDP (R00158, EC 2.7.4.22). Catalysed by uridylate kinase: ABE85_13820.
2) UDP <=> UTP. ATP + UDP <=> ADP + UTP (R00156, EC 2.7.4.6). Catalysed by nucleoside-diphosphate kinase: ABE85_13945.
3) UTP => CTP. ATP + UTP + Ammonia <=> ADP + Orthophosphate + CTP (R00571, EC 6.3.4.2). Catalysed by CTP synthase: pyrG (ABE85_03385). Alternatively: ATP + UTP + L-Glutamine + H2O <=> ADP + Orthophosphate + CTP + L-Glutamate (R00573, EC 6.3.4.2). Catalysed by CTP synthase: pyrG.
4) CTP <=> CDP. ATP + CDP <=> ADP + CTP (R00570, EC 2.7.4.6). Catalysed by nucleoside-diphosphate kinase: ABE85_13945.

## Reaction sequence 2
1) UDP => dUDP. dUDP + Thioredoxin disulfide + H2O <=> Thioredoxin + UDP (R02018, EC 1.17.4.1). Catalysed by ribonucleoside-diphosphate reductase alpha chain: ABE85_18300.
2) dUDP <=> dUTP. ATP + dUDP <=> ADP + dUTP (R02331, EC 2.7.4.6). Catalysed by nucleoside-diphosphate kinase: ABE85_13945.
3) dUTP => dUMP. dUTP + H2O <=> dUMP + Diphosphate (R02100, EC 3.6.1.23). Catalysed by dUTP diphosphatase: ABE85_03635.
4) dUMP => dTMP. dUMP + 5,10-Methylenetetrahydrofolate <=> Dihydrofolate + dTMP (R02101, EC 2.1.1.45). Catalysed by thymidylate synthase: ABE85_06350.
5) dTMP => dTDP. ATP + dTMP <=> ADP + dTDP (R02094, EC 2.7.4.9). Catalysed by dTMP kinase: ABE85_04235.
6) dTDP <=> dTTP. ATP + dTDP <=> ADP + dTTP (R02093, EC 2.7.4.6). Catalysed by nucleoside-diphosphate kinase: ABE85_13945.

## Reaction sequence 3 (genes listed for only part of it)
1) L-Glutamine => Carbamoyl phosphate. 2 ATP + L-Glutamine + HCO3- + H2O <=> 2 ADP + Orthophosphate + L-Glutamate + Carbamoyl phosphate (R00575, EC 6.3.5.5). Catalysed by carbamoyl-phosphate synthase large subunit: carB (ABE85_04335); carbamoyl-phosphate synthase small subunit: ABE85_04330.
2) Carbamoyl phosphate => N-Carbamoyl-L-aspartate. Reaction R01397. No gene is listed for this step.
3) N-Carbamoyl-L-aspartate <=> (S)-Dihydroorotate. (S)-Dihydroorotate + H2O <=> N-Carbamoyl-L-aspartate (R01993, EC 3.5.2.3). Catalysed by dihydroorotase: ABE85_16695.
4) (S)-Dihydroorotate <=> Orotate. (S)-Dihydroorotate + Quinone <=> Orotate + Hydroquinone (R01868, EC 1.3.5.2). Catalysed by dihydroorotate dehydrogenase: ABE85_10460.
5) Orotate + 5-Phospho-alpha-D-ribose 1-diphosphate <=> Orotidine 5'-phosphate. Orotidine 5'-phosphate + Diphosphate <=> Orotate + 5-Phospho-alpha-D-ribose 1-diphosphate (R01870, EC 2.4.2.10). Catalysed by orotate phosphoribosyltransferase: ABE85_23725.
6) Orotidine 5'-phosphate => UMP. Orotidine 5'-phosphate <=> UMP + CO2 (R00965, EC 4.1.1.23). Catalysed by orotidine-5'-phosphate decarboxylase: ABE85_24530.

## Reaction sequence 4
1) ADP => dADP. dADP + Thioredoxin disulfide + H2O <=> Thioredoxin + ADP (R02017, EC 1.17.4.1). Catalysed by ribonucleoside-diphosphate reductase alpha chain: ABE85_18300.
2) dADP => dATP. ATP + dADP <=> ADP + dATP (R01137, EC 2.7.4.6). Catalysed by nucleoside-diphosphate kinase: ABE85_13945.
3) New starting compound: GDP => dGDP. dGDP + Thioredoxin disulfide + H2O <=> GDP + Thioredoxin (R02019, EC 1.17.4.1). Catalysed by ribonucleoside-diphosphate reductase alpha chain: ABE85_18300.
4) dGDP => dGTP. ATP + dGDP <=> ADP + dGTP (R01857, EC 2.7.4.6). Catalysed by nucleoside-diphosphate kinase: ABE85_13945.
5) New starting compound: CDP => dCDP. dCDP + Thioredoxin disulfide + H2O <=> Thioredoxin + CDP (R02024, EC 1.17.4.1). Catalysed by ribonucleoside-diphosphate reductase alpha chain: ABE85_18300.
6) dCDP <=> dCTP. ATP + dCDP <=> ADP + dCTP (R02326, EC 2.7.4.6). Catalysed by nucleoside-diphosphate kinase: ABE85_13945.
7) New starting compound: UDP => dUDP. Reaction R02018 (ABE85_18300), as in step 1 of reaction sequence 2.
8) dUDP <=> dUTP. Reaction R02331 (ABE85_13945), as in step 2 of reaction sequence 2.

## Further reactions
* 3-Ureidopropionate => beta-Alanine. 3-Ureidopropionate + H2O <=> beta-Alanine + CO2 + Ammonia (R00905, EC 3.5.1.6). Catalysed by beta-ureidopropionase / N-carbamoyl-L-amino-acid hydrolase: ABE85_15835.
* (R)-3-Ureidoisobutyrate => (R)-3-Amino-2-methylpropanoate. (R)-3-Ureidoisobutyrate + H2O <=> (R)-3-Amino-2-methylpropanoate + CO2 + Ammonia (R04666, EC 3.5.1.6). Catalysed by beta-ureidopropionase / N-carbamoyl-L-amino-acid hydrolase: ABE85_15835.
* Uracil => UMP. UMP + Diphosphate <=> Uracil + 5-Phospho-alpha-D-ribose 1-diphosphate (R00966, EC 2.4.2.9). Catalysed by uracil phosphoribosyltransferase: upp (ABE85_12575).
* UMP => Uridine. UMP + H2O <=> Uridine + Orthophosphate (R00963, EC 3.1.3.5). Catalysed by 5'-nucleotidase: ABE85_03355; 5'/3'-nucleotidase: ABE85_08675.
* Uracil <=> Pseudouridine 5'-phosphate. Uracil + D-Ribose 5-phosphate <=> Pseudouridine 5'-phosphate + H2O (R01055, EC 4.2.1.70). Catalysed by pseudouridylate synthase: ABE85_20550.
* dUMP => dUDP. ATP + dUMP <=> ADP + dUDP (R02098, EC 2.7.4.9). Catalysed by dTMP kinase: ABE85_04235.
* dUMP => Deoxyuridine. dUMP + H2O <=> Deoxyuridine + Orthophosphate (R02102, EC 3.1.3.5, 3.1.3.89). Catalysed by 5'-nucleotidase: ABE85_03355; 5'/3'-nucleotidase: ABE85_08675; 5'-nucleotidase: ABE85_11405.
* Deoxyuridine => dUMP. ATP + Deoxyuridine <=> ADP + dUMP (R02099, EC 2.7.1.21). Catalysed by thymidine kinase: ABE85_20115.
* Deoxyuridine <=> Uracil. Deoxyuridine + Orthophosphate <=> Uracil + 2-Deoxy-D-ribose 1-phosphate (R02484, EC 2.4.2.4). Catalysed by thymidine phosphorylase: ABE85_03620.
* dTMP => Thymidine. dTMP + H2O <=> Thymidine + Orthophosphate (R01569, EC 3.1.3.5, 3.1.3.89). Catalysed by 5'-nucleotidase: ABE85_03355; 5'/3'-nucleotidase: ABE85_08675; 5'-nucleotidase: ABE85_11405.
* Thymidine => dTMP. ATP + Thymidine <=> ADP + dTMP (R01567, EC 2.7.1.21). Catalysed by thymidine kinase: ABE85_20115.
* Thymidine <=> Thymine + 2-Deoxy-D-ribose 1-phosphate. Thymidine + Orthophosphate <=> Thymine + 2-Deoxy-D-ribose 1-phosphate (R01570, EC 2.4.2.4). Catalysed by thymidine phosphorylase: ABE85_03620.
* dTTP => dTMP. dTTP + H2O <=> dTMP + Diphosphate (R11323, EC 3.6.1.-). Catalysed by nucleoside triphosphate pyrophosphatase: ABE85_00590.
* UTP => UMP. UTP + H2O <=> UMP + Diphosphate (R00662, EC 3.6.1.-). Catalysed by nucleoside triphosphate pyrophosphatase: ABE85_00590; UTP pyrophosphatase: ABE85_00435.
* UTP => 3',5'-Cyclic UMP. UTP <=> 3',5'-Cyclic UMP + Diphosphate (R12998, EC 4.6.1.26). Catalysed by uridylate cyclase: ABE85_14580.
* CTP => CMP. CTP + H2O <=> CMP + Diphosphate (R00515, EC 3.6.1.-). Catalysed by nucleoside triphosphate pyrophosphatase: ABE85_00590.
* CMP => Cytidine. CMP + H2O <=> Cytidine + Orthophosphate (R00511, EC 3.1.3.5). Catalysed by 5'-nucleotidase: ABE85_03355; 5'/3'-nucleotidase: ABE85_08675.
* dCMP => dUMP. dCMP + H2O <=> dUMP + Ammonia (R01663, EC 3.5.4.12). Catalysed by dCMP deaminase: ABE85_12865.
* dCMP => Deoxycytidine. dCMP + H2O <=> Deoxycytidine + Orthophosphate (R01664, EC 3.1.3.5, 3.1.3.89). Catalysed by 5'-nucleotidase: ABE85_03355; 5'/3'-nucleotidase: ABE85_08675; 5'-nucleotidase: ABE85_11405.
* 2'-Deoxy-5-hydroxymethylcytidine-5'-diphosphate => 2'-Deoxy-5-hydroxymethylcytidine-5'-triphosphate. 2'-Deoxy-5-hydroxymethylcytidine-5'-diphosphate + ATP <=> 2'-Deoxy-5-hydroxymethylcytidine-5'-triphosphate + ADP (R00139, EC 2.7.4.6). Catalysed by nucleoside-diphosphate kinase: ABE85_13945.
* Deoxycytidine => Deoxyuridine. Deoxycytidine + H2O <=> Deoxyuridine + Ammonia (R02485, EC 3.5.4.5). Catalysed by cytidine deaminase: ABE85_03605.
* Cytidine => Uridine. Cytidine + H2O <=> Uridine + Ammonia (R01878, EC 3.5.4.5). Catalysed by cytidine deaminase: ABE85_03605.
* 2',3'-Cyclic UMP => 3'-UMP. 2',3'-Cyclic UMP + H2O <=> 3'-UMP (R03538, EC 3.1.4.16). Catalysed by 2',3'-cyclic-nucleotide 2'-phosphodiesterase / 3'-nucleotidase: cpdB (ABE85_11265).
* 3'-UMP => Uridine. 3'-UMP + H2O <=> Uridine + Orthophosphate (R01877, EC 3.1.3.6). Catalysed by 2',3'-cyclic-nucleotide 2'-phosphodiesterase / 3'-nucleotidase: cpdB; 5'/3'-nucleotidase: ABE85_08675.
* 2',3'-Cyclic CMP => 3'-CMP. 2',3'-Cyclic CMP + H2O <=> 3'-CMP (R03929, EC 3.1.4.16). Catalysed by 2',3'-cyclic-nucleotide 2'-phosphodiesterase / 3'-nucleotidase: cpdB.
* 3'-CMP => Cytidine. 3'-CMP + H2O <=> Cytidine + Orthophosphate (R02370, EC 3.1.3.6). Catalysed by 2',3'-cyclic-nucleotide 2'-phosphodiesterase / 3'-nucleotidase: cpdB; 5'/3'-nucleotidase: ABE85_08675.

The pathway described above: Pyrimidine metabolism - Mitsuaria sp. 7
KEGG pathway miu00240
Class: Metabolism > Nucleotide metabolism

## Modules complete in this genome
* Pyrimidine ribonucleotide biosynthesis, UMP => UDP/UTP,CDP/CTP (M00052)
